Organism: Carica papaya
Source: MapMan bin assignment (PLAZA 5.0)

Genes assigned to this bin (1):
- Cpa.g.sc64.91

MapMan bin: Coenzyme metabolism > chlorophyll metabolism > chlorophyll biosynthesis > chlorophyllide a oxygenase (CAO)
Identifier: 7.13.1.6
Parent bin: Coenzyme metabolism > chlorophyll metabolism > chlorophyll biosynthesis
